A KEGG organism pathway
Organism: Polynucleobacter necessarius (Prokaryotes > Bacteria > Betaproteobacteria > Polynucleobacter)
Derived from the reference map by orthology, which does not show that the pathway is active here.
Only part of this genome's gene assignments is listed here.

Reaction sequence 1
(1) 5-Phospho-alpha-D-ribose 1-diphosphate <=> 1-(5-Phospho-D-ribosyl)-ATP. 1-(5-Phospho-D-ribosyl)-ATP + Diphosphate <=> ATP + 5-Phospho-alpha-D-ribose 1-diphosphate (R01071, EC 2.4.2.17). Catalysed by ATP phosphoribosyltransferase: Pnec_0105; ATP phosphoribosyltransferase regulatory subunit: Pnec_0675.
(2) 1-(5-Phospho-D-ribosyl)-ATP => Phosphoribosyl-AMP. 1-(5-Phospho-D-ribosyl)-ATP + H2O <=> Phosphoribosyl-AMP + Diphosphate (R04035, EC 3.6.1.31). Catalysed by phosphoribosyl-ATP pyrophosphohydrolase: Pnec_0113.
(3) Phosphoribosyl-AMP => 5-(5-Phospho-D-ribosylaminoformimino)-1-(5-phosphoribosyl)-imidazole-4-carboxamide. Phosphoribosyl-AMP + H2O <=> 5-(5-Phospho-D-ribosylaminoformimino)-1-(5-phosphoribosyl)-imidazole-4-carboxamide (R04037, EC 3.5.4.19). Catalysed by phosphoribosyl-AMP cyclohydrolase: Pnec_0112.
(4) 5-(5-Phospho-D-ribosylaminoformimino)-1-(5-phosphoribosyl)-imidazole-4-carboxamide <=> N-(5'-Phospho-D-1'-ribulosylformimino)-5-amino-1-(5''-phospho-D-ribosyl)-4-imidazolecarboxamide (R04640, EC 5.3.1.16). Catalysed by phosphoribosylformimino-5-aminoimidazole carboxamide ribotide isomerase: Pnec_0110.
(5) N-(5'-Phospho-D-1'-ribulosylformimino)-5-amino-1-(5''-phospho-D-ribosyl)-4-imidazolecarboxamide => D-erythro-1-(Imidazol-4-yl)glycerol 3-phosphate. N-(5'-Phospho-D-1'-ribulosylformimino)-5-amino-1-(5''-phospho-D-ribosyl)-4-imidazolecarboxamide + L-Glutamine <=> D-erythro-1-(Imidazol-4-yl)glycerol 3-phosphate + 1-(5'-Phosphoribosyl)-5-amino-4-imidazolecarboxamide + L-Glutamate (R04558, EC 4.3.2.10). Catalysed by imidazole glycerol-phosphate synthase subunit HisF: Pnec_0111; imidazole glycerol-phosphate synthase subunit HisH: Pnec_0109.
(6) D-erythro-1-(Imidazol-4-yl)glycerol 3-phosphate => 3-(Imidazol-4-yl)-2-oxopropyl phosphate. D-erythro-1-(Imidazol-4-yl)glycerol 3-phosphate <=> 3-(Imidazol-4-yl)-2-oxopropyl phosphate + H2O (R03457, EC 4.2.1.19). Catalysed by imidazoleglycerol-phosphate dehydratase: Pnec_0108.
(7) 3-(Imidazol-4-yl)-2-oxopropyl phosphate <=> L-Histidinol phosphate. L-Histidinol phosphate + 2-Oxoglutarate <=> 3-(Imidazol-4-yl)-2-oxopropyl phosphate + L-Glutamate (R03243, EC 2.6.1.9). Catalysed by histidinol-phosphate aminotransferase: Pnec_1312.
(8) L-Histidinol phosphate => L-Histidinol. L-Histidinol phosphate + H2O <=> L-Histidinol + Orthophosphate (R03013, EC 3.1.3.15). Catalysed by histidinol-phosphatase: Pnec_1479.
(9) L-Histidinol => L-Histidinal. L-Histidinol + NAD+ <=> L-Histidinal + NADH + H+ (R03012, EC 1.1.1.23). Catalysed by histidinol dehydrogenase: Pnec_0106.
(10) L-Histidinal => L-Histidine. L-Histidinal + H2O + NAD+ <=> L-Histidine + NADH + H+ (R01163, EC 1.1.1.23). Catalysed by histidinol dehydrogenase: Pnec_0106.

Further reactions
- L-Glutamate + L-Cysteine => gamma-L-Glutamyl-L-cysteine. ATP + L-Glutamate + L-Cysteine <=> ADP + Orthophosphate + gamma-L-Glutamyl-L-cysteine (R00894, EC 6.3.2.2). Catalysed by glutamate---cysteine ligase: Pnec_1660.

Name of this pathway: Histidine metabolism - Polynucleobacter necessarius
KEGG pathway pne00340
Class: Metabolism > Amino acid metabolism

Modules complete in this genome
- Histidine biosynthesis, PRPP => histidine (M00026)
